Ubiquinone biosynthesis in Sphingomonas prati

Class: Cofactor biosynthesis. Proteins placed by automatic annotation (unreviewed entries).

Member: 4-hydroxybenzoate polyprenyltransferase (EC 2.5.1.39). Genes: ubiA (FHS99_000939, A0A7W9BR80)
  all-trans-octaprenyl diphosphate + 4-hydroxybenzoate = 4-hydroxy-3-(all-trans-octaprenyl)benzoate + diphosphate [RHEA:27782]
Member: 2-methoxy-6-polyprenyl-1,4-benzoquinol methylase (EC 2.1.1.201); demethylmenaquinone methyltransferase (EC 2.1.1.163). Genes: ubiE (FHS99_003243, A0A7W9BV77)
  a 2-methoxy-6-(all-trans-polyprenyl)benzene-1,4-diol + S-adenosyl-L-methionine = a 5-methoxy-2-methyl-3-(all-trans-polyprenyl)benzene-1,4-diol + S-adenosyl-L-homocysteine + H(+) [RHEA:28286]
  a 2-demethylmenaquinol + S-adenosyl-L-methionine = a menaquinol + S-adenosyl-L-homocysteine + H(+) [RHEA:42640]
Member: 3-demethylubiquinol 3-O-methyltransferase (EC 2.1.1.64); 2-polyprenyl-6-hydroxyphenol methylase (EC 2.1.1.222). Genes: ubiG (FHS99_002472, A0A7W9F258)
  a 3-demethylubiquinol + S-adenosyl-L-methionine = a ubiquinol + S-adenosyl-L-homocysteine + H(+) [RHEA:44380]
  a 3-(all-trans-polyprenyl)benzene-1,2-diol + S-adenosyl-L-methionine = a 2-methoxy-6-(all-trans-polyprenyl)phenol + S-adenosyl-L-homocysteine + H(+) [RHEA:31411]
Member: 3-demethoxyubiquinol 3-hydroxylase (EC 1.14.99.60). Genes: coq7 (FHS99_002452, A0A7W9BTW9)
  a 5-methoxy-2-methyl-3-(all-trans-polyprenyl)benzene-1,4-diol + AH2 + O2 = a 3-demethylubiquinol + A + H2O [RHEA:50908]
Other members. Genes: FHS99_003242 (A0A7W9BVD1), FHS99_002280 (A0A7W9F3F0)
